A KEGG organism pathway
Organism: Flavonifractor plautii (Prokaryotes > Bacteria > Clostridia > Flavonifractor)
Derived from the reference map by orthology, which does not show that the pathway is active here.

Interactions and regulation (reference wiring, genes placed by orthology)
Key: -> activation, -| inhibition, => induced expression, =| repressed expression, --- binding, -+- dissociation, ..> indirect effect, -/- lost interaction, ... state change.
beta-Lactam antibiotics -| A4U99_08115 [mrcA]; A4U99_16950 [mrdA]
beta-Lactam antibiotics -> dppD group (dppD, A4U99_13515 [oppA], A4U99_01040 [oppA], A4U99_13535 [oppB], A4U99_01020 [oppB], A4U99_13530 [oppC], A4U99_01025 [oppC], A4U99_13525 [oppD], A4U99_01030 [oppD], A4U99_13520 [oppF], A4U99_01035 [oppF], A4U99_06360 [oppF]) (indirect effect)
beta-Lactam antibiotics -> A4U99_02340 [blaR1] group (A4U99_02340 [blaR1], A4U99_14230 [blaR1], A4U99_03355 [blaR1], A4U99_06080 [blaR1], A4U99_08490 [blaR1], A4U99_15160 [blaR1], A4U99_18420 [blaR1])
A4U99_02340 [blaR1] group -| A4U99_15165 [blaI] group (A4U99_15165 [blaI], A4U99_04620 [blaI], A4U99_14235 [blaI], A4U99_06075 [blaI], A4U99_02335 [blaI], A4U99_03360 [blaI], A4U99_08495 [blaI], A4U99_18425 [blaI])
dppD group -> A4U99_14785 [nagZ] (indirect effect)
A4U99_14785 [nagZ] -| A4U99_15165 [blaI] group (indirect effect)

Genes
A4U99_14785: beta-N-acetylhexosaminidase [K01207; EC 3.2.1.52]
A4U99_13515: hypothetical protein [K15580]
A4U99_01040: peptide ABC transporter [K15580]
A4U99_13535: peptide ABC transporter permease [K15581]
A4U99_01020: peptide ABC transporter permease [K15581]
A4U99_13530: peptide ABC transporter permease [K15582]
A4U99_01025: ABC transporter permease [K15582]
dppD (A4U99_06170): dipeptide ABC transporter ATP-binding protein DppD [K15583]
A4U99_13525: ABC transporter ATP-binding protein [K15583]
A4U99_01030: ABC transporter ATP-binding protein [K15583]
A4U99_13520: ABC transporter ATP-binding protein [K10823]
A4U99_01035: ABC transporter ATP-binding protein [K10823]
A4U99_06360: ABC transporter ATP-binding protein [K10823]
A4U99_02340: peptidase M56 [K02172]
A4U99_14230: peptidase M56 [K02172]
A4U99_03355: hypothetical protein [K02172]
A4U99_06080: hypothetical protein [K02172]
A4U99_08490: peptidase M56 [K02172]
A4U99_15160: peptidase M56 [K02172]
A4U99_18420: hypothetical protein [K02172]
A4U99_15165: transcriptional regulator [K02171]
A4U99_04620: BlaI/MecI/CopY family transcriptional regulator [K02171]
A4U99_14235: CopY family transcriptional regulator [K02171]
A4U99_06075: CopY family transcriptional regulator [K02171]
A4U99_02335: CopY family transcriptional regulator [K02171]
A4U99_03360: BlaI family transcriptional regulator [K02171]
A4U99_08495: BlaI family transcriptional regulator [K02171]
A4U99_18425: transcriptional regulator [K02171]
A4U99_08115: transglycosylase [K05366; EC 2.4.99.28, 3.4.16.4]
A4U99_16950: penicillin-binding protein [K05515; EC 3.4.16.4]

The pathway described above: beta-Lactam resistance - Flavonifractor plautii
KEGG pathway fpla01501
Class: Human Diseases > Drug resistance: antimicrobial
